MapMan bin: protein > synthesis > ribosome biogenesis;protein > synthesis > ribosomal protein > eukaryotic > 60S subunit
Species: Chlamydomonas reinhardtii
Database: MapMan bin assignment (MapMan 3, JGI v5.5)
Parent bin: protein > synthesis > ribosome biogenesis;protein > synthesis > ribosomal protein > eukaryotic
Child terms with annotated genes: protein > synthesis > ribosome biogenesis;protein > synthesis > ribosomal protein > eukaryotic > 60S subunit > L24 (1); protein > synthesis > ribosome biogenesis;protein > synthesis > ribosomal protein > eukaryotic > 60S subunit > L9 (1)

protein > synthesis > ribosome biogenesis;protein > synthesis > ribosomal protein > eukaryotic > 60S subunit > L24 (1):
CHLRE_09g391097v5

protein > synthesis > ribosome biogenesis;protein > synthesis > ribosomal protein > eukaryotic > 60S subunit > L9 (1):
CHLRE_12g494050v5
